Arginine biosynthesis - Bombus huntii (Hunt bumble bee)
KEGG pathway bhun00220
Organism: Bombus huntii (Hunt bumble bee) (Eukaryotes > Animals > Insects > Hymenoptera)
Projected from a reference pathway through KEGG orthologs, so not all of it need apply to this organism.
Class: Metabolism > Amino acid metabolism

Ornithine-ammonia cycle (module M00978, partly present):
(1) Ammonia => L-Glutamine. ATP + L-Glutamate + Ammonia <=> ADP + Orthophosphate + L-Glutamine (R00253, EC 6.3.1.2). Catalysed by glutamine synthetase: Gs2 (126865401).
(2) L-Glutamine => Carbamoyl phosphate. 2 ATP + L-Glutamine + HCO3- + H2O <=> 2 ADP + Orthophosphate + L-Glutamate + Carbamoyl phosphate (R00575, EC 6.3.5.5). Catalysed by carbamoyl-phosphate synthase / aspartate carbamoyltransferase / dihydroorotase: rudimentary (126872398).
(3) Carbamoyl phosphate => L-Citrulline. Reaction R01398. No gene is listed for this step.
(4) L-Citrulline => N-(L-Arginino)succinate. ATP + L-Citrulline + L-Aspartate <=> AMP + Diphosphate + N-(L-Arginino)succinate (R01954, EC 6.3.4.5). Catalysed by argininosuccinate synthase: Ass (126864505).
(5) N-(L-Arginino)succinate => L-Arginine. N-(L-Arginino)succinate <=> Fumarate + L-Arginine (R01086, EC 4.3.2.1). Catalysed by argininosuccinate lyase: Argl (126868785).
(6) L-Arginine => CO2 + Ammonia. Reaction R13308. No gene is listed for this step.

Further reactions:
  N-Acetylornithine => L-Ornithine. N-Acetylornithine + H2O <=> Acetate + L-Ornithine (R00669, EC 3.5.1.14). Catalysed by aminoacylase: 126874191.
  L-Arginine => L-Ornithine + Urea. L-Arginine + H2O <=> L-Ornithine + Urea (R00551, EC 3.5.3.1). Catalysed by arginase: arg (126866530).
  L-Glutamate <=> Ammonia. L-Glutamate + NAD+ + H2O <=> 2-Oxoglutarate + Ammonia + NADH + H+ (R00243, EC 1.4.1.3). Catalysed by glutamate dehydrogenase (NAD(P)+): Gdh (126873157).
  L-Glutamate <=> Ammonia. L-Glutamate + NADP+ + H2O <=> 2-Oxoglutarate + Ammonia + NADPH + H+ (R00248, EC 1.4.1.3). Catalysed by glutamate dehydrogenase (NAD(P)+): Gdh.
  L-Arginine <=> L-Citrulline. 2 L-Arginine + 4 Oxygen + 3 NADPH + 3 H+ <=> 2 Nitric oxide + 2 L-Citrulline + 3 NADP+ + 4 H2O (R00557, EC 1.14.13.39). Catalysed by nitric-oxide synthase, brain: Nos (126864443).
  L-Glutamine => Ammonia. L-Glutamine + H2O <=> L-Glutamate + Ammonia (R00256, EC 3.5.1.2, 6.3.5.5). Catalysed by glutaminase: GLS (126865673); carbamoyl-phosphate synthase / aspartate carbamoyltransferase / dihydroorotase: rudimentary.
  2-Oxoglutarate => L-Glutamate. L-Alanine + 2-Oxoglutarate <=> Pyruvate + L-Glutamate (R00258, EC 2.6.1.2). Catalysed by alanine transaminase: 126874613.
  2-Oxoglutarate => L-Glutamate. L-Aspartate + 2-Oxoglutarate <=> Oxaloacetate + L-Glutamate (R00355, EC 2.6.1.1). Catalysed by aspartate aminotransferase, cytoplasmic: Got1 (126870074); aspartate aminotransferase, mitochondrial: Got2 (126864486).
